Oxidative phosphorylation - Thalassovita gelatinovora
KEGG pathway tgl00190
Organism: Thalassovita gelatinovora (Prokaryotes > Bacteria > Alphaproteobacteria > Thalassovita)
Projected from a reference pathway through KEGG orthologs, so not all of it need apply to this organism.
Class: Metabolism > Energy metabolism

Genes:
- HFZ77_04790: NADH-quinone oxidoreductase subunit
- HFZ77_04785: NADH-quinone oxidoreductase subunit
- HFZ77_04780: NADH-quinone oxidoreductase subunit

Modules complete in this genome:
- Cytochrome c oxidase, cbb3-type (M00156)
- Cytochrome bd ubiquinol oxidase (M00153)
- NADH:quinone oxidoreductase, prokaryotes (M00144)
- Succinate dehydrogenase, prokaryotes (M00149)
- Cytochrome bc1 complex respiratory unit (M00151)
- Cytochrome c oxidase, prokaryotes (M00155)
- F-type ATPase, prokaryotes and chloroplasts (M00157)
